EMBL GEMs Mycobacterium intermedium DSM 44049: Glyoxylate and dicarboxylate metabolism
Organism: Mycobacterium intermedium DSM 44049
3 reactions and 5 genes.
The model file names no subsystems; reactions are grouped by the subsystem or pathway that their identifiers have in BiGG, VMH, KEGG or MetaCyc, so a group may be only a fragment of its pathway.

reaction | equation | compartment | EC | gene rule | PMID
Glycolate oxidase | Glycolate + O2 → Glyoxylate + Hydrogen peroxide | cytosol | 1.1.3.15 | WP_069420596.1 or WP_069421577.1 | -
Glyoxylate oxidase | Glyoxylate + H2O + NAD+ → 2 H+ + NADH + Oxalate | cytosol | - | WP_069421552.1 or WP_069421954.1 | -
Glyoxylate dehydrogenase | Glyoxylate + H2O + O2 → H+ + Hydrogen peroxide + Oxalate | cytosol | 1.2.3.5 | WP_069421412.1 | -

Genes: WP_069421552.1, WP_069421954.1, WP_069421412.1, WP_069420596.1, WP_069421577.1